# O-Antigen nucleotide sugar biosynthesis - Vibrio cholerae O1 O395
KEGG pathway vco00541
Organism: Vibrio cholerae O1 O395 (Prokaryotes > Bacteria > other Gammaproteobacteria > Vibrio)
The steps and any description are KEGG's general ones. This genome's genes are matched to them by orthology.
Class: Metabolism > Glycan biosynthesis and metabolism

GDP-D-Rha4N biosynthesis, Fru-6P => GDP-D-Rha4N (module M01006, complete in this genome):
1. D-Fructose 6-phosphate => D-Mannose 6-phosphate. D-Mannose 6-phosphate <=> D-Fructose 6-phosphate (R00772, EC 5.3.1.8). Catalysed by mannose-6-phosphate isomerase: manA-2 (VC0395_A1422), manA-1 (VC0395_A2647); mannose-1-phosphate guanylyltransferase / mannose-6-phosphate isomerase: rfbA (VC0395_A2621).
2. D-Mannose 6-phosphate <=> D-Mannose 1-phosphate (R01818, EC 5.4.2.8). Catalysed by phosphomannomutase: rfbB (VC0395_A2622), VC0395_0200.
3. D-Mannose 1-phosphate <=> GDP-mannose. GTP + D-Mannose 1-phosphate <=> Diphosphate + GDP-mannose (R00885, EC 2.7.7.13). Catalysed by mannose-1-phosphate guanylyltransferase: rfbA.
4. GDP-mannose => GDP-4-dehydro-6-deoxy-D-mannose. GDP-mannose <=> GDP-4-dehydro-6-deoxy-D-mannose + H2O (R00888, EC 4.2.1.47). Catalysed by GDPmannose 4,6-dehydratase: gmd (VC0395_A2623).
5. GDP-4-dehydro-6-deoxy-D-mannose => GDP-4-amino-4,6-dideoxy-alpha-D-mannose. GDP-4-amino-4,6-dideoxy-alpha-D-mannose + 2-Oxoglutarate <=> GDP-4-dehydro-6-deoxy-D-mannose + L-Glutamate (R10460, EC 2.6.1.102). Catalysed by perosamine synthetase: rfbE (VC0395_A2624).

UDP-QuiNAc biosynthesis, UDP-GlcNAc => UDP-QuiNAc (module M01009, complete in this genome):
1. UDP-N-acetyl-alpha-D-glucosamine => UDP-2-acetamido-4-dehydro-2,6-dideoxyglucose. UDP-N-acetyl-alpha-D-glucosamine <=> UDP-2-acetamido-4-dehydro-2,6-dideoxyglucose + H2O (R10266, EC 4.2.1.135). Catalysed by UDP-N-acetylglucosamine 4,6-dehydratase: rfbU (VC0395_A2638).
2. UDP-2-acetamido-4-dehydro-2,6-dideoxyglucose => UDP-2-acetamido-2,6-dideoxy-alpha-D-glucose. UDP-2-acetamido-4-dehydro-2,6-dideoxyglucose + NADPH + H+ <=> UDP-2-acetamido-2,6-dideoxy-alpha-D-glucose + NADP+ (R12556, EC 1.1.1.426). Catalysed by UDP-N-acetyl-alpha-D-quinovosamine dehydrogenase: galE-1 (VC0395_A2639). Alternatively: UDP-2-acetamido-4-dehydro-2,6-dideoxyglucose + NADH + H+ <=> UDP-2-acetamido-2,6-dideoxy-alpha-D-glucose + NAD+ (R12760, EC 1.1.1.426). Catalysed by UDP-N-acetyl-alpha-D-quinovosamine dehydrogenase: galE-1.

UDP-ManNAcA biosynthesis, UDP-GlcNAc => UDP-ManNAcA (module M01014, complete in this genome):
1. UDP-N-acetyl-alpha-D-glucosamine <=> UDP-N-acetyl-D-mannosamine (R00420, EC 5.1.3.14). Catalysed by UDP-N-acetylglucosamine 2-epimerase (non-hydrolysing): wecB (VC0395_A0441).
2. UDP-N-acetyl-D-mannosamine => UDP-N-acetyl-D-mannosaminouronate. UDP-N-acetyl-D-mannosamine + 2 NAD+ + H2O <=> UDP-N-acetyl-D-mannosaminouronate + 2 NADH + 2 H+ (R03317, EC 1.1.1.336). Catalysed by UDP-N-acetyl-D-mannosaminuronic acid dehydrogenase: epsD (VC0395_A0442).

Further reactions:
  UDP-glucose => UDP-glucuronate. UDP-glucose + H2O + 2 NAD+ <=> UDP-glucuronate + 2 NADH + 2 H+ (R00286, EC 1.1.1.22). Catalysed by UDPglucose 6-dehydrogenase: ugd (VC0395_0720).
  D-Glucose 1-phosphate <=> UDP-glucose. UTP + D-Glucose 1-phosphate <=> Diphosphate + UDP-glucose (R00289, EC 2.7.7.9). Catalysed by UTP--glucose-1-phosphate uridylyltransferase: galU (VC0395_A2813).
  N-Acetyl-alpha-D-glucosamine 1-phosphate => UDP-N-acetyl-alpha-D-glucosamine. UTP + N-Acetyl-alpha-D-glucosamine 1-phosphate <=> Diphosphate + UDP-N-acetyl-alpha-D-glucosamine (R00416, EC 2.7.7.23). Catalysed by bifunctional UDP-N-acetylglucosamine pyrophosphorylase / glucosamine-1-phosphate N-acetyltransferase: glmU (VC0395_A2530).

Other genes on the map:
  galE-2 (VC0395_0714): UDP-glucose 4-epimerase [K01784; EC 5.1.3.2]

Modules complete in this genome:
  CMP-KDO biosynthesis, ribulose-5P => CMP-KDO (M00063)
  ADP-LDmanHep biosynthesis, sedoheptulose-7P => ADP-LDmanHep (M00064)
  GDP-D-Rha4N biosynthesis, Fru-6P => GDP-D-Rha4N (M01006)
  UDP-QuiNAc biosynthesis, UDP-GlcNAc => UDP-QuiNAc (M01009)
  UDP-ManNAcA biosynthesis, UDP-GlcNAc => UDP-ManNAcA (M01014)
